Protein pupylation in Klenkia marina

Class: Protein modification. Proteins placed by automatic annotation (unreviewed entries).

Other members. Genes: pafA (SAMN03159343_3163, A0A1G4YNF0)
